Reactions with no subsystem in unclassified Ruminococcaceae (metagenomic species pangenome msp_1163) (part 1 of 2)
Subsystem of Gut microbiome atlas model msp_1163, a genome-scale metabolic model of unclassified Ruminococcaceae (metagenomic species pangenome msp_1163). It holds 288 reactions.

1. CoA:NAD+ oxidoreductase, EC 1.8.1.14
   NADH + H+ + CoA-disulfide -> NAD + 2 CoA  (cytosol)

2. Triphosphate phosphohydrolase, EC 3.6.1.25, 3.6.1.1
   Phosphate + PPi -> H2O + Triphosphate  (cytosol)

3. adenylate kinase (Inorganic triphosphate), EC 2.7.4.3
   AMP + H+ + Triphosphate <-> ADP + PPi  (cytosol)

4. Adenosine 3',5'-bisphosphate 3'(2')-phosphohydrolase, EC 3.1.3.7
   H2O + Adenosine 3-5-bisphosphate -> Phosphate + AMP + H+  (cytosol)

5. Acetyl-CoA:glycine C-acetyltransferase, EC 2.3.1.29
   CoA + 2-Amino-acetoacetate -> Acetyl-CoA + Glycine  (cytosol)

6. Acetyl-CoA:citrate CoA-transferase, EC 2.8.3.10
   Acetyl-CoA + Citrate <-> Acetate + (3S)-Citryl-CoA  (cytosol)

7. Acetate:citrate-(pro-3S)-lyase(thiol-form) ligase (AMP-forming), EC 6.2.1.22
   ATP + Acetate + H+ + Citrate (pro-3S)-lyase (thiol form) <-> PPi + AMP + Citrate (pro-3S)-lyase (acetyl form)  (cytosol)

8. Acetyl-CoA:chloramphenicol O3-acetyltransferase, EC 2.3.1.28
   Acetyl-CoA + Chloramphenicol -> CoA + Chloramphenicol 3-acetate  (cytosol)

9. Biomass_Bacteria
   54.613 H2O + 59.98 ATP + 0.001787 NAD + 4.5e-05 NADH + 0.000335 NADPH + 0.000112 NADP + 0.000168 CoA + 0.01128 NH3 + 0.000223 FAD + 0.000223 Pyridoxal phosphate + 0.000223 S-Adenosyl-L-methionine + 0.000279 Acetyl-CoA + 0.2557 L-Glutamate + 0.000223 Heme + 0.003008 Mn2+ + 0.5953 Glycine + 0.003008 Zn2+ + 0.4991 L-Alanine + 0.2091 GTP + 0.3334 L-Lysine + 0.2342 L-Aspartate + 0.000223 GSH + 0.00376 Sulfate + 0.2874 L-Arginine + 0.1298 CTP + 0.2557 L-Glutamine + 0.2097 L-Serine + 0.000223 TPP + 0.003008 Cu2+ + 0.1493 L-Methionine + 0.1401 UTP + 0.004512 Ca2+ + 0.05523 L-Tryptophan + 0.18 L-Phenylalanine + 0.134 L-Tyrosine + 3.1e-05 Malonyl-CoA + 9.8e-05 Succinyl-CoA + 0.08899 L-Cysteine + 0.000223 Tetrahydrofolate + 0.004512 Cl- + 0.4378 L-Leucine + 0.02481 dATP + 0.03327 Putrescine + 0.0921 L-Histidine + 0.000223 5-10-Methylenetetrahydrofolate + 0.2148 L-Proline + 0.2342 L-Asparagine + 0.003008 Co2+ + 0.4119 L-Valine + 0.2465 L-Threonine + 0.000223 10-Formyltetrahydrofolate + 0.000223 Chorismate + 0.000223 Riboflavin + 0.02561 dGTP + 0.007519 Mg + 0.006744 Spermidine + 0.2823 L-Isoleucine + 0.000223 5-Methyltetrahydrofolate + 0.02561 dCTP + 0.02481 TTP + 0.000223 Siroheme + 5.5e-05 Bactoprenyl diphosphate + 0.006767 Fe2+ + 0.006767 fe3 + 0.001345 two linked disacharide tripeptide murein units (uncrosslinked, middle of chain) + 0.000605 two disacharide linked murein units, tripeptide crosslinked tetrapeptide (A2pm->D-ala) (middle of chain) + 0.005381 two linked disacharide tetrapeptide murein units (uncrosslinked, middle of chain) + 0.005448 two disacharide linked murein units, tetrapeptide corsslinked tetrapeptide (A2pm->D-ala) (middle of chain) + 0.000673 three disacharide linked murein units (tetrapeptide crosslinked tetrapeptide (A2pm->D-ala) & tetrapeptide corsslinked tetrapeptide (A2pm->D-ala)) (middle of chain) -> 59.81 ADP + 58.8062 Phosphate + 0.7498 PPi + 59.81 H+ + Biomass  (cytosol)

10. glycine-cleavage complex (lipoamide), mitochondrial, EC 1.4.4.2
   Glycine + H+ + Lipoamide <-> CO2 + S-aminomethyldihydrolipoamide  (cytosol)

11. thiazole phosphate synthesis (xylulose 5-phosphate), yeast-specific
   Glycine + H+ + L-Cysteine + D-Xylulose5-phosphate + O-Acetyl-L-homoserine -> 3 H2O + CO2 + NH3 + Pyruvate + Acetate + GABA + 4-Methyl-5--2-phosphoethyl-thiazole  (cytosol)

12. N5-(L-1-carboxyethyl)-L-ornithine:NADP+ oxidoreductase, EC 1.5.1.24
   NADPH + Pyruvate + Ornithine + H+ -> H2O + NADP + N5-(L-1-Carboxyethyl)-L-ornithine  (cytosol)

13. Cystathionine L-homocysteine-lyase (deaminating), EC 4.4.1.8
   H2O + Cystathionine <-> NH3 + Pyruvate + Homocysteine  (cytosol)

14. rxn05938, EC 1.2.7.1
   CoA + Pyruvate + Oxidizedferredoxin -> CO2 + Acetyl-CoA + H+ + Reducedferredoxin  (cytosol)

15. 2-oxoglutarate synthase (rev), EC 1.2.7.3
   CO2 + H+ + Succinyl-CoA + Reducedferredoxin <-> CoA + 2-Oxoglutarate + Oxidizedferredoxin  (cytosol)

16. Oxalosuccinate:NADP+ oxidoreductase (decarboxylating), EC 1.1.1.42
   NADPH + CO2 + 2-Oxoglutarate -> NADP + 2 H+ + Oxalosuccinate  (cytosol)

17. Reduced ferredoxin:H+ oxidoreductase, EC 1.12.7.2
   2 Oxidizedferredoxin + H2 -> 2 H+ + 2 Reducedferredoxin  (cytosol)

18. 2-oxobutanoate:ferredoxin 2-oxidoreductase (CoA-propionylating), EC 1.2.7.1, 1.2.7.2
   CoA + 2-Oxobutyrate + Oxidizedferredoxin <-> CO2 + H+ + Propionyl-CoA + Reducedferredoxin  (cytosol)

19. 3-(indol-3-yl)pyruvate:ferredoxin oxidoreductase, EC 1.2.7.8
   CO2 + H+ + S-2-(Indol-3-yl)acetyl-CoA + Reducedferredoxin -> CoA + Indolepyruvate + Oxidizedferredoxin  (cytosol)

20. Phosphoenolpyruvate:protein-L-histidine N-pros-phosphotransferase, EC 2.7.3.9
   Pyruvate + H+ + Protein N-pros-phosphohistidine -> Phosphoenolpyruvate + Protein histidine  (cytosol)

21. UTP:pyruvate O2-phosphotransferase, EC 2.7.1.40
   UDP + Phosphoenolpyruvate -> Pyruvate + UTP  (cytosol)

22. PDH2, EC 1.2.7.1
   CoA + Pyruvate + FMN + H+ -> CO2 + Acetyl-CoA + FMNH2  (cytosol)

23. TMDSf, EC 2.1.1.45
   5-10-Methylenetetrahydrofolate + dUMP + FMNH2 <-> FMN + Tetrahydrofolate + dTMP  (cytosol)

24. rxn90005, EC 2.7.1.40
   Pyruvate + TTP <-> Phosphoenolpyruvate + dTDP  (cytosol)

25. UTP:D-fructose-6-phosphate 1-phosphotransferase, EC 2.7.1.11
   UTP + D-fructose-6-phosphate -> UDP + D-fructose-1,6-bisphosphate  (cytosol)

26. UTP:Sedoheptulose 7-phosphate 1-phosphotransferase, EC 2.7.1.11
   UTP + Sedoheptulose7-phosphate -> UDP + Sedoheptulose 1,7-bisphosphate  (cytosol)

27. UDP-N-acetylglucosamine diphosphorylase, EC 2.7.7.23
   UTP + N-Acetyl-D-glucosamine1-phosphate <-> PPi + UDP-N-acetyl-D-galactosamine  (cytosol)

28. D-Mannitol-1-phosphate:NAD+ 5-oxidoreductase, EC 1.1.1.17
   NAD + D-mannitol-1-phosphate <-> NADH + H+ + D-fructose-6-phosphate  (cytosol)

29. Pyrophosphate:D-fructose-6-phosphate 1-phosphotransferase, EC 2.7.1.90
   PPi + D-fructose-6-phosphate -> Phosphate + H+ + D-fructose-1,6-bisphosphate  (cytosol)

30. CTP:D-fructose-6-phosphate 1-phosphotransferase, EC 2.7.1.11
   CTP + D-fructose-6-phosphate -> CDP + D-fructose-1,6-bisphosphate  (cytosol)

31. ITP:D-fructose-6-phosphate 1-phosphotransferase, EC 2.7.1.11
   ITP + D-fructose-6-phosphate -> IDP + D-fructose-1,6-bisphosphate  (cytosol)

32. ITP:D-hexose 6-phosphotransferase, EC 2.7.1.1
   ITP + D-Hexose <-> IDP + D-Hexose 6-phosphate  (cytosol)

33. adentylate kinase (ITP), EC 2.7.4.3
   AMP + ITP <-> ADP + IDP  (cytosol)

34. D-Mannose-6-phosphate ketol-isomerase, EC 5.3.1.8
   D-mannose-6-phosphate <-> D-fructose-6-phosphate  (cytosol)

35. ATP:D-fructose 6-phosphotransferase, EC 2.7.1.1, 2.7.1.4
   ATP + D-Fructose -> ADP + D-fructose-6-phosphate  (cytosol)

36. trans-1,2-dihydrobenzene-1,2-diol:NADP+ oxidoreductase, EC 1.3.1.20
   NADP + trans-1,2-Dihydrobenzene-1,2-diol -> NADPH + H+ + Catechol  (cytosol)

37. 6-Phospho-beta-D-glucosyl-(1,4)-D-gluxose glucohydrolase, EC 3.2.1.86
   H2O + cellobiose 6-phoshate -> D-Glucose + D-glucose-6-phosphate  (cytosol)

38. ITP:D-hexose 6-phosphotransferase, EC 2.7.1.1
   D-Glucose + ITP -> D-glucose-6-phosphate + IDP  (cytosol)

39. Amylomaltase (maltohexaose), EC 2.4.1.25
   Maltose + Maltohexaose <-> D-Glucose + Maltoheptaose  (cytosol)

40. beta-glucosidase (methyl-alpha-D-glucoside), EC 3.2.1.21
   H2O + alpha-Methyl-D-glucoside <-> D-Glucose + Methanol  (cytosol)

41. beta-glucosidase, EC 3.2.1.21
   H2O + beta-Methylglucoside <-> D-Glucose + Methanol  (cytosol)

42. Protein-L-glutamate-O4-methyl-ester acylhydrolase, EC 3.1.1.61
   H2O + Protein glutamate methyl ester <-> H+ + Methanol + Protein glutamate  (cytosol)

43. S-Adenosyl-L-methionine:protein-L-glutamate O-methyltransferase, EC 2.1.1.80
   S-Adenosyl-L-methionine + Protein glutamate -> S-Adenosyl-homocysteine + Protein glutamate methyl ester  (cytosol)

44. uroporphyrinogen methyltransferase, EC 2.1.1.107
   2 S-Adenosyl-L-methionine + UroporphyrinogenIII <-> 2 S-Adenosyl-homocysteine + 4 H+ + Sirohydrochlorin  (cytosol)

45. sirohydrochlorin ferrochelatase
   Fe2+ + Sirohydrochlorin <-> 2 H+ + Siroheme  (cytosol)

46. Glycerophosphodiester glycerophosphohydrolase, EC 3.1.4.46
   H2O + Glycerophosphodiester -> Alcohol + Glycerol-3-phosphate  (cytosol)

47. thiol-containing-reductant:hydroperoxide oxidoreductase, EC 1.11.1.15
   H2O + Alcohol + R-S-S-R -> 2 RSH + ROOH  (cytosol)

48. thiol-containing-reductant:hydroperoxide oxidoreductase, EC 1.11.1.15
   2 RSH + ROOH <-> H2O + ROH + R-S-S-R  (cytosol)

49. G3POA_BS, EC 2.3.1.15
   Glycerol-3-phosphate + 0.1 Palmitoyl-CoA + 0.03 strcoa + 0.03 Myristoyl-CoA + 0.07 fa11coa + 0.17 fa12coa + 0.01 fa1coa + 0.2 fa3coa + 0.34 fa4coa + 0.05 fa6coa <-> CoA + 0.01 1ag3p_BS  (cytosol)

50. glycerol-3-phosphate O-acyltransferase, EC 2.3.1.15
   Glycerol-3-phosphate + 0.1 Palmitoyl-CoA + 0.03 strcoa + 0.03 Myristoyl-CoA + 0.07 Iso-C17:0 CoA + 0.17 Anteiso-C17:0 CoA + 0.01 Iso-C14:0 CoA + 0.2 Iso-C15:0 CoA + 0.34 Anteiso-C15:0 CoA + 0.05 Iso-C16:0 CoA <-> CoA + 0.01 1ag3p_BS  (cytosol)

51. glycerol-3-phosphate acyltransferase (C12:0), EC 2.3.1.15
   Glycerol-3-phosphate + Dodecanoyl-ACP -> ACP + 1-dodecanoyl-sn-glycerol 3-phosphate  (cytosol)

52. 1-tetradec-7-enoyl-sn-glycerol 3-phosphate O-acyltransferase (n-C14:1), EC 2.3.1.51
   Tetradecenoyl-ACP + 1-tetradec-7-enoyl-sn-glycerol 3-phosphate <-> ACP + 1,2-ditetradec-7-enoyl-sn-glycerol 3-phosphate  (cytosol)

53. 1-octadec-7-enoyl-sn-glycerol 3-phosphate O-acyltransferase (n-C18:1), EC 2.3.1.51
   Octadecenoyl-ACP + 1-octadec-11-enoyl-sn-glycerol 3-phosphate <-> ACP + 1,2-dioctadec-11-enoyl-sn-glycerol 3-phosphate  (cytosol)

54. glycerol-3-phosphate acyltransferase (C14:1), EC 2.3.1.15
   Glycerol-3-phosphate + Tetradecenoyl-ACP <-> ACP + 1-tetradec-7-enoyl-sn-glycerol 3-phosphate  (cytosol)

55. glycerol-3-phosphate acyltransferase (C18:1), EC 2.3.1.15
   Glycerol-3-phosphate + Octadecenoyl-ACP <-> ACP + 1-octadec-11-enoyl-sn-glycerol 3-phosphate  (cytosol)

56. Lysophospholipase L1 (2-acylglycerophosphotidate, n-C18:1) (periplasm), EC 3.1.1.5
   H2O + 1-octadec-11-enoyl-sn-glycerol 3-phosphate -> H+ + Glycerol-3-phosphate + octadecenoate  (cytosol)

57. glycerol-3-phosphate acyltransferase (C14:0), EC 2.3.1.15
   Glycerol-3-phosphate + Myristoyl-ACP -> ACP + 1-tetradecanoyl-sn-glycerol 3-phosphate  (cytosol)

58. 1-tetradecanoyl-sn-glycerol 3-phosphate O-acyltransferase (n-C14:0), EC 2.3.1.51
   Myristoyl-ACP + 1-tetradecanoyl-sn-glycerol 3-phosphate -> ACP + 1,2-ditetradecanoyl-sn-glycerol 3-phosphate  (cytosol)

59. Lysophospholipase L1 (2-acylglycerophosphotidate, n-C14:0) (periplasm), EC 3.1.1.5
   H2O + 1-tetradecanoyl-sn-glycerol 3-phosphate -> H+ + Glycerol-3-phosphate + Myristic acid  (cytosol)

60. glycerol-3-phosphate acyltransferase (C16:0), EC 2.3.1.15
   Glycerol-3-phosphate + Palmitoyl-ACP -> ACP + 1-hexadecanoyl-sn-glycerol 3-phosphate  (cytosol)

61. 1-hexadecanoyl-sn-glycerol 3-phosphate O-acyltransferase (n-C16:0), EC 2.3.1.51
   Palmitoyl-ACP + 1-hexadecanoyl-sn-glycerol 3-phosphate -> ACP + 1,2-dihexadecanoyl-sn-glycerol 3-phosphate  (cytosol)

62. Lysophospholipase L1 (2-acylglycerophosphotidate, n-C16:0) (periplasm), EC 3.1.1.5
   H2O + 1-hexadecanoyl-sn-glycerol 3-phosphate -> H+ + Glycerol-3-phosphate + Palmitate  (cytosol)

63. glycerol-3-phosphate acyltransferase (C16:1), EC 2.3.1.15
   Glycerol-3-phosphate + Hexadecenoyl-ACP -> ACP + 1-hexadec-9-enoyl-sn-glycerol 3-phosphate  (cytosol)

64. 1-hexadec-7-enoyl-sn-glycerol 3-phosphate O-acyltransferase (n-C16:1), EC 2.3.1.51
   Hexadecenoyl-ACP + 1-hexadec-9-enoyl-sn-glycerol 3-phosphate -> ACP + 1,2-dihexadec-9-enoyl-sn-glycerol 3-phosphate  (cytosol)

65. Lysophospholipase L1 (2-acylglycerophosphotidate, n-C16:1) (periplasm), EC 3.1.1.5
   H2O + 1-hexadec-9-enoyl-sn-glycerol 3-phosphate -> H+ + Glycerol-3-phosphate + hexadecenoate  (cytosol)

66. glycerol-3-phosphate acyltransferase (C18:0), EC 2.3.1.15
   Glycerol-3-phosphate + Octadecanoyl-ACP -> ACP + 1-octadecanoyl-sn-glycerol 3-phosphate  (cytosol)

67. 1-octadecanoyl-sn-glycerol 3-phosphate O-acyltransferase (n-C18:0), EC 2.3.1.51
   Octadecanoyl-ACP + 1-octadecanoyl-sn-glycerol 3-phosphate -> ACP + 1,2-dioctadecanoyl-sn-glycerol 3-phosphate  (cytosol)

68. Lysophospholipase L1 (2-acylglycerophosphotidate, n-C18:0) (periplasm), EC 3.1.1.5
   H2O + 1-octadecanoyl-sn-glycerol 3-phosphate -> H+ + Glycerol-3-phosphate + ocdca  (cytosol)

69. Phosphatidylglycerol synthase (n-C12:0), EC 2.7.8.5
   Glycerol-3-phosphate + CDP-1,2-didodecanoylglycerol <-> CMP + Phosphatidylglycerophosphate didodecanoyl  (cytosol)

70. Phosphatidylglycerol synthase (n-C14:0), EC 2.7.8.5
   Glycerol-3-phosphate + CDP-1,2-ditetradecanoylglycerol <-> CMP + Phosphatidylglycerophosphate ditetradecanoyl  (cytosol)

71. Phosphatidylglycerol synthase (n-C14:1), EC 2.7.8.5
   Glycerol-3-phosphate + CDP-1,2-ditetradec-7-enoylglycerol <-> CMP + Phosphatidylglycerophosphate ditetradec-7-enoyl  (cytosol)

72. Phosphatidylglycerol synthase (n-C16:0), EC 2.7.8.5
   Glycerol-3-phosphate + CDP-1,2-dihexadecanoylglycerol -> CMP + Phosphatidylglycerophosphate dihexadecanoyl  (cytosol)

73. Phosphatidylglycerol synthase (n-C16:1), EC 2.7.8.5
   Glycerol-3-phosphate + CDP-1,2-dihexadec-9-enoylglycerol <-> CMP + Phosphatidylglycerophosphate dihexadec-9-enoyl  (cytosol)

74. Phosphatidylglycerol synthase (n-C18:0), EC 2.7.8.5
   Glycerol-3-phosphate + CDP-1,2-dioctadecanoylglycerol <-> CMP + Phosphatidylglycerophosphate dioctadecanoyl  (cytosol)

75. Phosphatidylglycerol synthase (n-C18:1), EC 2.7.8.5
   Glycerol-3-phosphate + CDP-1,2-dioctadec-11-enoylglycerol <-> CMP + Phosphatidylglycerophosphate dioctadec-11-enoyl  (cytosol)

76. palmitoyl-glycerol-3-phosphate O-acyltransferase, EC 2.3.1.15
   Glycerol-3-phosphate + Palmitoyl-CoA -> CoA + 1-hexadecanoyl-sn-glycerol 3-phosphate  (cytosol)

77. palmitoyl-1-acylglycerol-3-phosphate O-acyltransferase, EC 2.3.1.51
   Palmitoyl-CoA + 1-hexadecanoyl-sn-glycerol 3-phosphate -> CoA + 1,2-dihexadecanoyl-sn-glycerol 3-phosphate  (cytosol)

78. myristoyl-glycerol-3-phosphate O-acyltransferase, EC 2.3.1.15
   Glycerol-3-phosphate + Myristoyl-CoA -> CoA + 1-tetradecanoyl-sn-glycerol 3-phosphate  (cytosol)

79. myristoyl-1-acylglycerol-3-phosphate O-acyltransferase, EC 2.3.1.51
   Myristoyl-CoA + 1-tetradecanoyl-sn-glycerol 3-phosphate -> CoA + 1,2-ditetradecanoyl-sn-glycerol 3-phosphate  (cytosol)

80. isoheptadecanoyl-glycerol-3-phosphate O-acyltransferase, EC 2.3.1.15
   Glycerol-3-phosphate + fa11coa -> CoA + 1-isoheptadecanoyl-sn-glycerol 3-phosphate  (cytosol)

81. isoheptadecanoyl-1-acylglycerol-3-phosphate O-acyltransferase, EC 2.3.1.51
   fa11coa + 1-isoheptadecanoyl-sn-glycerol 3-phosphate -> CoA + 1,2-diisoheptadecanoyl-sn-glycerol 3-phosphate  (cytosol)

82. anteisoheptadecanoyl-glycerol-3-phosphate O-acyltransferase, EC 2.3.1.15
   Glycerol-3-phosphate + fa12coa -> CoA + 1-anteisoheptadecanoyl-sn-glycerol 3-phosphate  (cytosol)

83. anteisoheptadecanoyl-1-acylglycerol-3-phosphate O-acyltransferase, EC 2.3.1.51
   fa12coa + 1-anteisoheptadecanoyl-sn-glycerol 3-phosphate -> CoA + 1,2-dianteisoheptadecanoyl-sn-glycerol 3-phosphate  (cytosol)

84. isotetradecanoyl-glycerol-3-phosphate O-acyltransferase, EC 2.3.1.15
   Glycerol-3-phosphate + fa1coa -> CoA + 1-isotetradecanoyl-sn-glycerol 3-phosphate  (cytosol)

85. isotetradecanoyl-1-acylglycerol-3-phosphate O-acyltransferase, EC 2.3.1.51
   fa1coa + 1-isotetradecanoyl-sn-glycerol 3-phosphate -> CoA + 1,2-diisotetradecanoyl-sn-glycerol 3-phosphate  (cytosol)

86. isopentadecanoyl-glycerol-3-phosphate O-acyltransferase, EC 2.3.1.15
   Glycerol-3-phosphate + fa3coa -> CoA + 1-isopentadecanoyl-sn-glycerol 3-phosphate  (cytosol)

87. isopentadecanoyl-1-acylglycerol-3-phosphate O-acyltransferase, EC 2.3.1.51
   fa3coa + 1-isopentadecanoyl-sn-glycerol 3-phosphate -> CoA + 1,2-diisopentadecanoyl-sn-glycerol 3-phosphate  (cytosol)

88. anteisopentadecanoyl-glycerol-3-phosphate O-acyltransferase, EC 2.3.1.15
   Glycerol-3-phosphate + fa4coa -> CoA + 1-anteisopentadecanoyl-sn-glycerol 3-phosphate  (cytosol)

89. anteisopentadecanoyl-1-acylglycerol-3-phosphate O-acyltransferase, EC 2.3.1.51
   fa4coa + 1-anteisopentadecanoyl-sn-glycerol 3-phosphate -> CoA + 1,2-dianteisopentadecanoyl-sn-glycerol 3-phosphate  (cytosol)

90. isohexadecanoyl-glycerol-3-phosphate O-acyltransferase, EC 2.3.1.15
   Glycerol-3-phosphate + fa6coa -> CoA + 1-isohexadecanoyl-sn-glycerol 3-phosphate  (cytosol)

91. isohexadecanoyl-1-acylglycerol-3-phosphate O-acyltransferase, EC 2.3.1.51
   fa6coa + 1-isohexadecanoyl-sn-glycerol 3-phosphate -> CoA + 1,2-diisohexadecanoyl-sn-glycerol 3-phosphate  (cytosol)

92. isoheptadecanoyl-CDPdiacylglycerol:sn-glycerol-3-phosphate 3-phosphatidyltransferase, EC 2.7.8.5
   Glycerol-3-phosphate + CDP-1,2-diisoheptadecanoylglycerol -> CMP + Diisoheptadecanoylphosphatidylglycerophosphate  (cytosol)

93. anteisoheptadecanoyl-CDPdiacylglycerol:sn-glycerol-3-phosphate 3-phosphatidyltransferase, EC 2.7.8.5
   Glycerol-3-phosphate + CDP-1,2-dianteisoheptadecanoylglycerol -> CMP + Dianteisoheptadecanoylphosphatidylglycerophosphate  (cytosol)

94. isotetradecanoyl-CDPdiacylglycerol:sn-glycerol-3-phosphate 3-phosphatidyltransferase, EC 2.7.8.5
   Glycerol-3-phosphate + CDP-1,2-diisotetradecanoylglycerol -> CMP + Diisotetradecanoylphosphatidylglycerophosphate  (cytosol)

95. isopentadecanoyl-CDPdiacylglycerol:sn-glycerol-3-phosphate 3-phosphatidyltransferase, EC 2.7.8.5
   Glycerol-3-phosphate + CDP-1,2-diisopentadecanoylglycerol -> CMP + Diisopentadecanoylphosphatidylglycerophosphate  (cytosol)

96. anteisopentadecanoyl-CDPdiacylglycerol:sn-glycerol-3-phosphate 3-phosphatidyltransferase, EC 2.7.8.5
   Glycerol-3-phosphate + CDP-1,2-dianteisopentadecanoylglycerol -> CMP + Dianteisopentadecanoylphosphatidylglycerophosphate  (cytosol)

97. isohexadecanoyl-CDPdiacylglycerol:sn-glycerol-3-phosphate 3-phosphatidyltransferase, EC 2.7.8.5
   Glycerol-3-phosphate + CDP-1,2-diisohexadecanoylglycerol -> CMP + Diisohexadecanoylphosphatidylglycerophosphate  (cytosol)

98. stearoyl-1-acylglycerol-3-phosphate O-acyltransferase, EC 2.3.1.51
   strcoa + 1-octadecanoyl-sn-glycerol 3-phosphate -> CoA + 1,2-dioctadecanoyl-sn-glycerol 3-phosphate  (cytosol)

99. Lysophospholipase L1 (2-acylglycerophosphotidate, n-C14:1) (periplasm), EC 3.1.1.5
   H2O + 1-tetradec-7-enoyl-sn-glycerol 3-phosphate -> H+ + Glycerol-3-phosphate + tetradecenoate  (cytosol)

100. 1-tetradecanoyl-sn-glycerol 3-phosphate O-acyltransferase (n-C12:0), EC 2.3.1.51
   Dodecanoyl-ACP + 1-dodecanoyl-sn-glycerol 3-phosphate -> ACP + 1,2-didodecanoyl-sn-glycerol 3-phosphate  (cytosol)

101. Lysophospholipase L1 (2-acylglycerophosphotidate, n-C12:0) (periplasm), EC 3.1.1.5
   H2O + 1-dodecanoyl-sn-glycerol 3-phosphate -> H+ + Glycerol-3-phosphate + ddca  (cytosol)

102. ITP:D-hexose 6-phosphotransferase, EC 2.7.1.1
   ITP + D-Fructose -> D-fructose-6-phosphate + IDP  (cytosol)

103. sn-Glycero-3-phospho-1-inositol glycerophosphohydrolase, EC 3.1.4.44, 3.1.4.46
   H2O + sn-glycero-3-Phospho-1-inositol -> Glycerol-3-phosphate + L-Inositol  (cytosol)

104. S-(5-deoxy-D-ribos-5-yl)-L-homocysteine homocysteine-lyase, EC 4.4.1.21
   H2O + S-Ribosylhomocysteine -> D-Ribose + Homocysteine  (cytosol)

105. N-D-ribosylpurine ribohydrolase, EC 3.2.2.1
   H2O + Nebularine <-> D-Ribose + Purine  (cytosol)

106. Purine nucleoside:orthophosphate ribosyltransferase, EC 2.4.2.1
   Phosphate + H+ + Nebularine <-> Purine + Ribose 1-phosphate  (cytosol)

107. citrate hydro-lyase, EC 4.2.1.3
   Citrate <-> Isocitrate  (cytosol)

108. ITP:D-hexose 6-phosphotransferase, EC 2.7.1.1
   ITP + D-Mannose -> IDP + D-mannose-6-phosphate  (cytosol)

109. Lactose 6-phosphate galactohydrolase, EC 3.2.1.23
   H2O + Lactose-6-phosphate -> Phosphate + H+ + LACT  (cytosol)

110. Lactose galactohydrolase, EC 3.2.1.108, 3.2.1.23
   H2O + LACT -> D-Glucose + Galactose  (cytosol)

111. aldose-1-epimerase, EC 5.1.3.3
   beta D-Galactose <-> Galactose  (cytosol)

112. butanoate:NAD+ delta2-oxidoreductase, EC 1.3.1.31
   NADH + H+ + 2-Butenoate -> NAD + Butyrate  (cytosol)

113. Isomaltose 6-alpha-D-glucanohydrolase, EC 3.2.1.10
   H2O + Brachiose -> 2 D-Glucose  (cytosol)

114. CTP:Sedoheptulose 7-phosphate 1-phosphotransferase, EC 2.7.1.11
   CTP + Sedoheptulose7-phosphate -> CDP + Sedoheptulose 1,7-bisphosphate  (cytosol)

115. ITP:Sedoheptulose 7-phosphate 1-phosphotransferase, EC 2.7.1.11
   ITP + Sedoheptulose7-phosphate -> IDP + Sedoheptulose 1,7-bisphosphate  (cytosol)

116. ITP:D-hexose 6-phosphotransferase, EC 2.7.1.1
   ITP + GLUM -> IDP + D-Glucosamine phosphate  (cytosol)

117. N-D-Ribosylpyrimidine ribohydrolase, EC 3.2.2.8
   H2O + N-D-Ribosylpyrimidine -> H+ + D-Ribose + Pyrimidine  (cytosol)

118. 2-Acyl-sn-glycero-3-phosphocholine acylhydrolase, EC 3.1.1.5
   H2O + 3-Lysolecithin -> Carboxylic acid + H+ + Glycerophosphocholine  (cytosol)

119. ATP:D-hexose 6-phosphotransferase, EC 2.7.1.1
   ATP + D-Hexose -> ADP + D-Hexose 6-phosphate  (cytosol)

120. ATP:D-hexose 6-phosphotransferase, EC 2.7.1.1
   ATP + Sorbitol -> ADP + Sorbitol 6-phosphate  (cytosol)

121. ITP:D-hexose 6-phosphotransferase, EC 2.7.1.1
   ITP + Sorbitol -> IDP + Sorbitol 6-phosphate  (cytosol)

122. Galactosylglycerol galactohydrolase, EC 3.2.1.23
   H2O + Galactosylglycerol -> Glycerol + Galactose  (cytosol)

123. Digalactosylceramide galactohydrolase, EC 3.2.1.22
   H2O + Digalactosylceramide -> Galactose + Cerebroside  (cytosol)

124. N-Acetylmuramoyl-Ala amidohydrolase, EC 3.5.1.28
   H2O + N-Acetylmuramoyl-Ala <-> L-Alanine + N-Acetyl-D-muramoate  (cytosol)

125. 1-(1-Alkenyl)-sn-glycero-3-phosphocholine acylhydrolase, EC 3.1.1.5
   H2O + 1-Alkenylglycerophosphocholine -> H+ + Glycerophosphocholine + Alkenate  (cytosol)

126. rxn03282, EC 1.1.1.1
   NAD + 5beta-Cholestane-3alpha,7alpha,26-triol <-> NADH + H+ + 3alpha,7alpha-Dihydroxy-5beta-cholestan-26-al  (cytosol)

127. Selenocystathionine Lysteine-lyase (deaminating), EC 4.4.1.1
   H2O + Selenocystathionine <-> NH3 + 2-Oxobutyrate + Selenocysteine  (cytosol)

128. Bilirubin beta-diglucuronide glucuronosohydrolase, EC 3.2.1.31
   2 H2O + 4 H+ + Bilirubin-bisglucuronoside -> 2 Glucuronate + D-Urobilinogen  (cytosol)

129. Bilirubin beta-diglucuronide glucuronosohydrolase, EC 1.-.-.-, 3.2.1.31
   2 H2O + 6 H+ + Bilirubin-bisglucuronoside + Donor <-> 2 Glucuronate + D-Urobilinogen + Oxidized donor  (cytosol)

130. Undecaprenyl-diphospho-N-acetylmuramoyl-(N-acetylglucosamine)-, EC 6.3.1.2
   ATP + NH3 + Undecaprenyl-diphospho-N-acetylmuramoyl--N-acetylglucosamine-L-ala-D-glu-meso-2-6-diaminopimeloyl-D-ala-D-ala -> ADP + Phosphate + H+ + Undecaprenyl-diphospho-N-acetylmuramoyl-(N-acetylglucosamine)-L-alanyl-D-glutaminyl-meso-2,6-diaminopimeloyl-D-alanyl-D-alanine  (cytosol)

131. Gal-beta1->3GalNAc-beta1->4Gal-beta1->4Glc-beta1->1'Cer, EC 3.2.1.23
   H2O + GA1 -> Galactose + GA2  (cytosol)

132. rxn03548, EC 1.1.1.1
   trans-3-Chloro-2-propene-1-ol -> 2 H+ + 3-Chloroallyl aldehyde  (cytosol)

133. rxn03549, EC 1.1.1.1
   cis-3-Chloro-2-propene-1-ol -> 2 H+ + 3-Chloroallyl aldehyde  (cytosol)

134. trans-hexaprenyltranstransferase, EC 2.5.1.30
   Isopentenyldiphosphate + all-trans-Hexaprenyl diphosphate -> PPi + all-trans-Heptaprenyl diphosphate  (cytosol)

135. rxn12008, EC 2.5.1.-
   Isopentenyldiphosphate + all-trans-Heptaprenyl diphosphate -> PPi + Farnesylfarnesylgeraniol  (cytosol)

136. (E)-octaprenyl-diphosphate:isopentenyl-diphosphate, EC 2.5.1.11
   Isopentenyldiphosphate + Farnesylfarnesylgeraniol -> PPi + Solanesyl diphosphate  (cytosol)

137. (E)-nonaprenyl-diphosphate:isopentenyl-diphosphatenonaprenyltranstransferase, EC 2.5.1.-
   Isopentenyldiphosphate + Solanesyl diphosphate -> PPi + all trans Decaprenyl diphosphate  (cytosol)

138. di-trans,poly-cis-decaprenyl-diphosphate:isopentenyl-diphosphate, EC 2.5.1.31
   Isopentenyldiphosphate + all trans Decaprenyl diphosphate -> PPi + Bactoprenyl diphosphate  (cytosol)

139. murein polymerizing transglycosylase 2 (three linked units)
   Undecaprenyl-diphospho-N-acetylmuramoyl--N-acetylglucosamine-L-ala-D-glu-meso-2-6-diaminopimeloyl-D-ala-D-ala + two linked disacharide pentapeptide murein units (uncrosslinked, middle of chain) <-> Bactoprenyl diphosphate + three linked disacharide pentapeptide murein units (uncrosslinked, middle of chain)  (cytosol)

140. murein crosslinking transpeptidase 1A:(A2pm->D-ala) (periplasm)
   three linked disacharide pentapeptide murein units (uncrosslinked, middle of chain) <-> 2 D-Alanine + three disacharide linked murein units (pentapeptide crosslinked tetrapeptide (A2pm->D-ala) tetrapeptide corsslinked tetrapeptide (A2pm->D-ala)) (middle of chain)  (cytosol)

141. murein D,D-carboxypeptidase (murein5px4p) (periplasm), EC 3.4.16.4
   H2O + two disacharide linked murein units, pentapeptide crosslinked tetrapeptide (A2pm->D-ala) (middle of chain) <-> D-Alanine + two disacharide linked murein units, tetrapeptide corsslinked tetrapeptide (A2pm->D-ala) (middle of chain)  (cytosol)

142. murein D,D-carboxypeptidase (murein5px4px4p) (periplasm), EC 3.4.16.4
   H2O + three disacharide linked murein units (pentapeptide crosslinked tetrapeptide (A2pm->D-ala) tetrapeptide corsslinked tetrapeptide (A2pm->D-ala)) (middle of chain) <-> D-Alanine + three disacharide linked murein units (tetrapeptide crosslinked tetrapeptide (A2pm->D-ala) & tetrapeptide corsslinked tetrapeptide (A2pm->D-ala)) (middle of chain)  (cytosol)

143. murein D,D-carboxypeptidase (murein5p5p) (periplasm), EC 3.4.16.4
   H2O + two linked disacharide pentapeptide murein units (uncrosslinked, middle of chain) <-> D-Alanine + two linked disacharide pentapeptide and tetrapeptide murein units (uncrosslinked, middle of chain)  (cytosol)